L-lysine degradation via saccharopine pathway in Flavobacterium macacae

Class: Amino-acid degradation. Proteins placed by automatic annotation (unreviewed entries).

Sub-pathway: glutaryl-CoA from L-lysine
Step 6 of 6: dihydrolipoyllysine-residue succinyltransferase (EC 2.3.1.61). Genes: odhB (EG849_03280, A0A3P3WFJ1)
  N(6)-[(R)-dihydrolipoyl]-L-lysyl-[protein] + succinyl-CoA = N(6)-[(R)-S(8)-succinyldihydrolipoyl]-L-lysyl-[protein] + CoA [RHEA:15213]
